Tryptophan metabolism in unclassified Sutterella (metagenomic species pangenome msp_1887)
Subsystem of Gut microbiome atlas model msp_1887, a genome-scale metabolic model of unclassified Sutterella (metagenomic species pangenome msp_1887). It holds 7 reactions.
The model file names no subsystems; reactions are grouped by the subsystem or pathway that their identifiers have in BiGG, VMH, KEGG or MetaCyc, so a group may be only a fragment of its pathway.

- H2O + Formylanthranilate ⇌ Formate + H+ + Anthranilate in the cytosol. N-Formylanthranilate amidohydrolase (EC 3.5.1.9), no gene assigned.
- H2O + N-Formylkynurenine ⇌ Formate + H+ + L-Kynurenine in the cytosol. N-Formyl-L-kynurenine amidohydrolase (EC 3.5.1.9), no gene assigned.
- H2O + 5-Hydroxy-N-formylkynurenine ⇌ Formate + H+ + 5-Hydroxykynurenine in the cytosol. Aryl-formylamine amidohydrolase (EC 3.5.1.9), no gene assigned.
- H2O + NAD + Indoleacetaldehyde → NADH + 2 H+ + Indoleacetate in the cytosol. Indole-3-acetaldehyde:NAD+ oxidoreductase (EC 1.2.1.3), no gene assigned.
- 2 H2O + 3-Indoleacetonitrile ⇌ NH3 + Indoleacetate in the cytosol. 3-Indoleacetonitrile aminohydrolase (EC 3.5.5.1), no gene assigned.
- H2O + Indole-3-acetamide → NH3 + Indoleacetate in the cytosol. Indole-3-acetamide amidohydrolase (EC 3.5.1.4), no gene assigned.
- H2O + NAD + 5-Hydroxyindoleacetaldehyde → NADH + 2 H+ + 5-Hydroxyindoleacetate in the cytosol. 5-Hydroxyindoleacetaldehyde:NAD+ oxidoreductase (EC 1.2.1.3), no gene assigned.